One subsystem of Path2Models BMID000000141350, a genome-scale metabolic model of Serratia sp. AS12: 14 reactions and 24 genes.
The model assigns no subsystems; reactions are grouped by the KEGG pathway of their KEGG reaction, so a group may be only a fragment of its pathway. Arrows are two-way because the pipeline did not curate directions.

1. (S)-3-Hydroxybutanoyl-CoA:NAD+ oxidoreductase, EC 1.1.1.157, 1.1.1.211, 1.1.1.35
   H(+) + NADH(2-) + acetoacetyl-CoA(4-) <-> (S)-3-hydroxybutanoyl-CoA(4-) + NAD(+)  (intracellular)
   Genes: SerAS12_0217 or SerAS12_3570 or SerAS12_1779 or SerAS12_3151
   KEGG R01975

2. (S)-3-Hydroxybutanoyl-CoA hydro-lyase, EC 4.2.1.-, 4.2.1.116, 4.2.1.17, 4.2.1.55
   H2O + crotonoyl-CoA(4-) <-> (S)-3-hydroxybutanoyl-CoA(4-)  (intracellular)
   Genes: SerAS12_0217 or SerAS12_1775 or SerAS12_3149 or SerAS12_3570 or MetaCyc_GH4I_1830_MONOMER or MetaCyc_GH4I_3216_MONOMER or MetaCyc_GH4I_3871_MONOMER or MetaCyc_GH4I_4942_MONOMER
   KEGG R03026

3. Butanoyl-CoA:(acceptor) 2,3-oxidoreductase, EC 1.3.1.44, 1.3.8.1, 1.3.99.2
   H(+) + NADH(2-) + crotonoyl-CoA(4-) <-> butanoyl-CoA + NAD(+)  (intracellular)
   Genes: SerAS12_0874
   KEGG R01171

4. L-erythro-3,5-diaminohexanoate:NAD+ oxidoreductase (deaminating), EC 1.4.1.11, 1.4.1.-
   H(+) + NADH(2-) + NH4(+) + (5S)-5-amino-3-oxohexanoic acid zwitterion <-> (3S,5S)-3,5-diammoniohexanoate + H2O + NAD(+)  (intracellular)
   KEGG R03349

5. (3S)-3,6-Diaminohexanoate 5,6-aminomutase, EC 5.4.3.3
   (3S)-3,6-diammoniohexanoate <-> (3S,5S)-3,5-diammoniohexanoate  (intracellular)
   KEGG R03275

6. 2-Oxoadipate:lipoamde 2-oxidoreductase(decarboxylating and acceptor-succinylating), EC 1.2.4.2
   2 H(+) + 2-oxoadipate(2-) + Enzyme N6-(lipoyl)lysine <-> CO(2) + [Dihydrolipoyllysine-residue succinyltransferase] S-glutaryldihydrolipoyllysine  (intracellular)
   Genes: SerAS12_1239
   KEGG R01940

7. Glutaryl-CoA:dihydrolipoamide S-succinyltransferase, EC 2.3.1.61
   dihydrolipoylprotein + glutaryl-CoA(5-) <-> CoA + [Dihydrolipoyllysine-residue succinyltransferase] S-glutaryldihydrolipoyllysine  (intracellular)
   Genes: SerAS12_1240
   KEGG R02571

8. L-lysine carboxy-lyase (cadaverine-forming), EC 4.1.1.18
   H(+) + L-lysinium(1+) <-> CO(2) + cadaverine  (intracellular)
   Genes: SerAS12_3963 or MetaCyc_GH4I_4051_MONOMER
   KEGG R00462

9. N2-citryl-N6-acetyl-N6-hydroxy-L-lysine:N6-acetyl-N6-hydroxy-L-lysine ligase (AMP-forming), EC 6.3.2.39
   H(+) + diphosphate(3-) + AMP + aerobactin <-> N(6)-acetyl-N(6)-hydroxy-L-lysine zwitterion + ATP + N(2)-citryl-N(6)-acetyl-N(6)-hydroxylysine  (intracellular)
   Genes: SerAS12_0845
   KEGG R10091

10. citrate:N6-acetyl-N6-hydroxy-L-lysine ligase (AMP-forming), EC 6.3.2.38
   H(+) + diphosphate(3-) + AMP + N(2)-citryl-N(6)-acetyl-N(6)-hydroxylysine <-> citrate + N(6)-acetyl-N(6)-hydroxy-L-lysine zwitterion + ATP  (intracellular)
   Genes: SerAS12_0847
   KEGG R10090

11. Acetyl-CoA:N6-hydroxy-L-lysine 6-acetyltransferase, EC 2.3.1.102
   CoA + N(6)-acetyl-N(6)-hydroxy-L-lysine zwitterion <-> acetyl-CoA(4-) + N(6)-hydroxy-L-lysine zwitterion  (intracellular)
   Genes: SerAS12_0846 or MetaCyc_GH4I_886_MONOMER
   KEGG R03168

12. L-lysine,NADPH:oxygen oxidoreductase (6-hydroxylating), EC 1.14.13.59
   H2O + N(6)-hydroxy-L-lysine zwitterion + NADP(+) <-> dioxygen + NADPH + L-lysinium(1+)  (intracellular)
   Genes: SerAS12_0844 or SerAS12_2496 or MetaCyc_GH4I_884_MONOMER or MetaCyc_GH4I_2561_MONOMER
   KEGG R00448

13. L-Lysine 2,3-aminomutase, EC 5.4.3.2
   L-lysinium(1+) <-> (3S)-3,6-diammoniohexanoate  (intracellular)
   Genes: MetaCyc_GH4I_371_MONOMER
   KEGG R00461

14. L-3-Aminobutyryl-CoA ammonia-lyase, EC 4.3.1.14
   NH4(+) + crotonoyl-CoA(4-) <-> L-3-aminobutanoyl-CoA(3-)  (intracellular)
   KEGG R03030

Genes: SerAS12_0217, SerAS12_3570, SerAS12_1779, SerAS12_3151, SerAS12_1775, SerAS12_3149, MetaCyc_GH4I_1830_MONOMER, MetaCyc_GH4I_3216_MONOMER, MetaCyc_GH4I_3871_MONOMER, MetaCyc_GH4I_4942_MONOMER, SerAS12_1239, SerAS12_3963, MetaCyc_GH4I_4051_MONOMER, SerAS12_0847, SerAS12_0846, MetaCyc_GH4I_886_MONOMER, SerAS12_0844, SerAS12_2496, MetaCyc_GH4I_884_MONOMER, MetaCyc_GH4I_2561_MONOMER, SerAS12_1240, SerAS12_0845, SerAS12_0874, MetaCyc_GH4I_371_MONOMER

Subsystem: Lysine degradation